Organism: Methylovulum psychrotolerans. Proteins placed by automatic annotation (unreviewed entries).

Sub-pathway: L-seryl-tRNA(Sec) from L-serine and tRNA(Sec)
Step 1 of 1: serine--tRNA ligase (EC 6.1.1.11). Genes: serS (AADEFJLK_00742, A0A2S5CSA0)
  tRNA(Ser) + L-serine + ATP = L-seryl-tRNA(Ser) + AMP + diphosphate + H(+) [RHEA:12292]
  tRNA(Sec) + L-serine + ATP = L-seryl-tRNA(Sec) + AMP + diphosphate + H(+) [RHEA:42580]

Pathway: selenocysteinyl-tRNA(Sec) biosynthesis (aminoacyl-trna biosynthesis) in Methylovulum psychrotolerans.
